Organism: Aestuariispira ectoiniformans SWCN16, genome GCF_025136295.1 (Alphaproteobacteria); 9 of 9 orthologous groups of one pathway present.

- LpxA, Acyl-[acyl carrier protein]--UDP-N-acetylglucosamine O-acyltransferase (COG1043; EC 2.3.1.129): IF205_RS12840 (WP_259779759.1, 266 aa)
- LpxC, UDP-3-O-acyl-N-acetylglucosamine deacetylase (COG0774; EC 3.5.1.108): IF205_RS17660 (WP_259780668.1, 318 aa)
- LpxD, UDP-3-O-[3-hydroxymyristoyl] glucosamine N-acyltransferase (COG1044; EC 2.3.1.191): IF205_RS04225 (WP_259782046.1, 190 aa), IF205_RS12830 (WP_259779757.1, 339 aa)
- LpxB, Lipid A disaccharide synthetase (COG0763; EC 2.4.1.182): IF205_RS12850 (WP_259779761.1, 386 aa)
- LpxK, Tetraacyldisaccharide-1-P 4'-kinase (Lipid A 4'-kinase) (COG1663; EC 2.7.1.130): IF205_RS17265 (WP_259780592.1, 325 aa)
- KdsA, 3-deoxy-D-manno-octulosonic acid (KDO) 8-phosphate synthase (COG2877; EC 2.5.1.55): IF205_RS12940 (WP_259779779.1, 283 aa)
- KdsB, CMP-2-keto-3-deoxyoctulosonic acid synthetase (COG1212; EC 2.7.7.38): IF205_RS18535 (WP_259780840.1, 243 aa)
- KdtA, 3-deoxy-D-manno-octulosonic-acid transferase (COG1519; EC 2.4.99.12;EC 2.4.99.13): IF205_RS17260 (WP_259780591.1, 429 aa)
- LpxP, Palmitoleoyl-ACP: Kdo2-lipid-IV acyltransferase (COG1560; EC 2.3.1.242): IF205_RS17270 (WP_259780593.1, 300 aa)

Pathway or system: Lipid A biosynthesis.
